Organism: Prunella himalayana. Proteins placed by automatic annotation (unreviewed entries).

Sub-pathway: orotate from (S)-dihydroorotate (quinone route)
Step 1 of 1: dihydroorotate dehydrogenase (quinone) (EC 1.3.5.2). Genes: Dhodh (PRUHIM_R01188, A0A7K5R5C5)
  (S)-dihydroorotate + a quinone = orotate + a quinol [RHEA:30187]

Sub-pathway: UMP from orotate
Step 2 of 2: orotidine-5'-phosphate decarboxylase (EC 4.1.1.23); orotate phosphoribosyltransferase (EC 2.4.2.10). Genes: Umps (PRUHIM_R00443, A0A7K5QH84)
  orotidine 5'-phosphate + H(+) = UMP + CO2 [RHEA:11596]
  orotidine 5'-phosphate + diphosphate = orotate + 5-phospho-alpha-D-ribose 1-diphosphate [RHEA:10380]

Pathway: UMP biosynthesis via de novo pathway (pyrimidine metabolism) in Prunella himalayana.
